Gluconeogenesis in Parafrankia irregularis

Class: Carbohydrate biosynthesis. Proteins placed by automatic annotation (unreviewed entries).

Member: phosphoenolpyruvate carboxykinase (GTP) (EC 4.1.1.32). Genes: pckG (Ga0074812_108130, A0A0S4QQ30), pckG (Ga0074812_12163, A0A0S4QU86)
  oxaloacetate + GTP = phosphoenolpyruvate + GDP + CO2 [RHEA:10388]
Member: fructose-bisphosphatase (EC 3.1.3.11). Genes: Ga0074812_12143 (A0A0S4QSE7)
  beta-D-fructose 1,6-bisphosphate + H2O = beta-D-fructose 6-phosphate + phosphate [RHEA:11064]
Member: pyruvate, water dikinase (EC 2.7.9.2). Genes: Ga0074812_115143 (A0A0S4QQN8)
  pyruvate + ATP + H2O = phosphoenolpyruvate + AMP + phosphate + 2 H(+) [RHEA:11364]
Member: glucose-6-phosphate isomerase (EC 5.3.1.9). Genes: pgi (Ga0074812_111100, A0A0S4QNS7)
  alpha-D-glucose 6-phosphate = beta-D-fructose 6-phosphate [RHEA:11816]
Member: triose-phosphate isomerase (EC 5.3.1.1). Genes: tpiA (Ga0074812_106103, A0A0S4QKU3)
  D-glyceraldehyde 3-phosphate = dihydroxyacetone phosphate [RHEA:18585]
Member: pyruvate carboxylase (EC 6.4.1.1). Genes: Ga0074812_13649 (A0A0S4R0D7)
  hydrogencarbonate + pyruvate + ATP = oxaloacetate + ADP + phosphate + H(+) [RHEA:20844]
